Organism: Ileibacterium valens. Proteins placed by automatic annotation (unreviewed entries).

Sub-pathway: CDP-diacylglycerol from sn-glycerol 3-phosphate
Step 3 of 3: phosphatidate cytidylyltransferase (EC 2.7.7.41). Genes: BO222_00940 (A0A1U7NIZ4)
  a 1,2-diacyl-sn-glycero-3-phosphate + CTP + H(+) = a CDP-1,2-diacyl-sn-glycerol + diphosphate [RHEA:16229]

Pathway: CDP-diacylglycerol biosynthesis (phospholipid metabolism) in Ileibacterium valens.
